FAD biosynthesis in Litorivicinus lipolyticus

Class: Cofactor biosynthesis. Proteins placed by automatic annotation (unreviewed entries).

Sub-pathway: FAD from FMN
Step 1 of 1: FAD synthase (EC 2.7.7.2); riboflavin kinase (EC 2.7.1.26). Genes: ribF (GH975_10130, A0A5Q2QCQ3)
  FMN + ATP + H(+) = FAD + diphosphate [RHEA:17237]
  riboflavin + ATP = FMN + ADP + H(+) [RHEA:14357]
